One subsystem of EMBL GEMs Sphingobium xenophagum NBRC 107872, a genome-scale metabolic model of Sphingobium xenophagum NBRC 107872: 6 reactions and 4 genes.
The model file names no subsystems; reactions are grouped by the subsystem or pathway that their identifiers have in BiGG, VMH, KEGG or MetaCyc, so a group may be only a fragment of its pathway.

- CoA + H2O => 2 H+ + Pantetheine 4'-phosphate + Adenosine 3',5'-bisphosphate in the cytosol. Acyl Carrier Protein Synthase (EC 3.6.1.-), encoded by WP_019054047.1.
- 2 S-Adenosyl-L-methionine + Coproporphyrinogen III + 2 NADPH + 2 Ferredoxin (oxidized form 4:2) => 2 CO2 + 2 5'-Deoxyadenosine + 2 H+ + 2 L-Methionine + 2 NADP+ + Protoporphyrinogen IX + 2 Ferredoxin (reduced form 4:2) in the cytosol. Oxygen Independent coproporphyrinogen-III oxidase, encoded by WP_026149398.1.
- 4-Amino-5-hydroxymethyl-2-methylpyrimidine + CTP => 4-Amino-2-methyl-5-phosphomethylpyrimidine + CDP + H+ in the cytosol. Hydroxymethylpyrimidine kinase (CTP), encoded by thiD.
- 4-Amino-5-hydroxymethyl-2-methylpyrimidine + UTP => 4-Amino-2-methyl-5-phosphomethylpyrimidine + H+ + UDP in the cytosol. Hydroxymethylpyrimidine kinase (UTP), encoded by thiD.
- 4-Amino-5-hydroxymethyl-2-methylpyrimidine + GTP => 4-Amino-2-methyl-5-phosphomethylpyrimidine + GDP + H+ in the cytosol. Hydroxymethylpyrimidine kinase (GTP), encoded by thiD.
- D-4'-Phosphopantothenate + CTP + L-Cysteine => N-((R)-4-Phosphopantothenoyl)-L-cysteine + CDP + H+ + Phosphate in the cytosol. Phosphopantothenate-cysteine ligase (EC 6.3.2.5), encoded by WP_019054528.1.

Subsystem: Vitamins and Cofactor Biosynthesis